Pathway figure: Design, Synthesis, and Evaluation of Novel 2H-Benzo[1,4]thiazin-3(4H)-one Derivatives as New Acetylcholinesterase Inhibitors
Paper: PMC9000418
